EMBL GEMs Nocardia uniformis NBRC 13702: Oxidative Phosphorylation
Organism: Nocardia uniformis NBRC 13702
19 reactions and 42 genes.
The model file names no subsystems; reactions are grouped by the subsystem or pathway that their identifiers have in BiGG, VMH, KEGG or MetaCyc, so a group may be only a fragment of its pathway.

- 2 H+ [cytosol] + 0.5 O2 [cytosol] + Ubiquinol-8 [cytosol] -> H2O [cytosol] + Ubiquinone-8 [cytosol] + 2 H+ [extracellular space]. Cytochrome oxidase bd (ubiquinol-8: 2 protons), encoded by WP_067519822.1 and WP_067519830.1 and WP_067519832.1 and WP_084521161.1.
- Formate [cytosol] + 3 H+ [cytosol] + Ubiquinone-8 [cytosol] -> CO2 [cytosol] + Ubiquinol-8 [cytosol] + 2 H+ [extracellular space]. Formate dehydrogenase (quinone-8: 2 protons) (EC 1.2.2.1), encoded by WP_067529269.1.
- Ubiquinone-8 [cytosol] + D-Glucose [periplasm] + H2O [periplasm] -> Ubiquinol-8 [cytosol] + D-Gluconate [periplasm] + H+ [periplasm]. Glucose dehydrogenase (ubiquinone-8 as acceptor) (periplasm), encoded by WP_084522085.1.
- L-Lactate + Ubiquinone-8 -> Pyruvate + Ubiquinol-8 in the cytosol. L-Lactate dehydrogenase (ubiquinone) (EC 1.1.2.3), encoded by WP_067516851.1 or WP_067527895.1.
- H2O + Pyruvate + Ubiquinone-8 -> Acetate + CO2 + Ubiquinol-8 in the cytosol. Pyruvate oxidase, encoded by WP_084521499.1.
- H+ + NADH + Ubiquinone-8 -> NAD+ + Ubiquinol-8 in the cytosol. NADH dehydrogenase (ubiquinone-8 ), encoded by WP_067521110.1 or WP_067525001.1 or WP_067525019.1 or WP_067526371.1 or WP_067528486.1.
- 2-Demethylmenaquinone 8 + H+ + NADH -> 2-Demethylmenaquinol 8 + NAD+ in the cytosol. NADH dehydrogenase (demethylmenaquinone-8 & 0 protons), encoded by WP_067525019.1 or WP_067528486.1.
- H+ + NADPH + Ubiquinone-8 -> NADP+ + Ubiquinol-8 in the cytosol. NADPH Quinone Reductase (Ubiquinone-8), encoded by WP_067527197.1 or WP_067527202.1.
- NAD+ + NADPH -> NADH + NADP+ in the cytosol. NAD transhydrogenase (EC 1.6.1.3), encoded by WP_067521492.1 or WP_084521694.1 or (WP_067528901.1 and WP_067528902.1 and WP_067528903.1).
- 2 H+ [cytosol] + Nitrate [cytosol] + Ubiquinol-8 [cytosol] -> H2O [cytosol] + Nitrite [cytosol] + Ubiquinone-8 [cytosol] + 2 H+ [extracellular space]. Nitrate reductase (Ubiquinol-8), encoded by WP_067522965.1 and WP_067522966.1 and WP_067522967.1 and WP_067523052.1.
- 5 H+ + 3 NADH + Nitrite -> 2 H2O + 3 NAD+ + Ammonium in the cytosol. Nitrite Reductase (NADH) (EC 1.7.1.4), encoded by WP_067522979.1 and WP_067522980.1 and WP_067523442.1.
- H+ + NADPH + Ubiquinone -> NADP+ + Ubiquinol in the cytosol. QRr, encoded by WP_067516849.1.
- H+ + NADPH + Oxidized thioredoxin -> NADP+ + Reduced thioredoxin in the cytosol. Thioredoxin reductase (NADPH) (EC 1.8.1.9), encoded by WP_067516458.1 or WP_067523706.1 or WP_067524454.1 or WP_067528839.1 or WP_067529465.1.
- 2 H+ [cytosol] + 2 Ferricytochrome c [cytosol] + Ubiquinol [cytosol] -> 2 H+ [extracellular space] + 2 Ferrocytochrome c C42H53FeN8O6S2 [cytosol] + Ubiquinone [cytosol]. CYO1a, encoded by WP_067518780.1 and WP_067518817.1 and WP_084521068.1.
- 0.5 O2 + 2 Ferrocytochrome c C42H53FeN8O6S2 -> H2O + 2 Ferricytochrome c in the cytosol. CYO1b, encoded by WP_067518836.1 and WP_084520833.1 and WP_084521067.1 and WP_084521996.1.
- L-Lactate + Menaquinone 8 -> Menaquinol 8 + Pyruvate in the cytosol. L-Lactate dehydrogenase (menaquinone) (EC 1.1.2.3), encoded by WP_067516851.1.
- 2 H+ [cytosol] + Menaquinol 8 [cytosol] + Nitrate [cytosol] -> H2O [cytosol] + Menaquinone 8 [cytosol] + Nitrite [cytosol] + 2 H+ [extracellular space]. Nitrate reductase (Menaquinol-8), encoded by WP_067522965.1 and WP_067522966.1 and WP_067522967.1 and WP_067523052.1.
- H+ + Menaquinone 8 + NADH -> Menaquinol 8 + NAD+ in the cytosol. NADH dehydrogenase (menaquinone-8 & 0 protons), encoded by WP_067518133.1 or WP_067525019.1 or WP_067528486.1.
- H+ + Menaquinone 8 + NADPH -> Menaquinol 8 + NADP+ in the cytosol. NADPH Quinone Reductase (Menaquinone-8), encoded by WP_067518133.1.

Genes: WP_067518780.1, WP_067518817.1, WP_084521068.1, WP_067518836.1, WP_084520833.1, WP_084521067.1, WP_084521996.1, WP_067519822.1, WP_067519830.1, WP_067519832.1, WP_084521161.1, WP_067529269.1, WP_084522085.1, WP_067516851.1, WP_067527895.1, WP_067518133.1, WP_067525019.1, WP_067528486.1, WP_067521110.1, WP_067525001.1, WP_067526371.1, WP_067527197.1, WP_067527202.1, WP_067521492.1, WP_084521694.1, WP_067528901.1, WP_067528902.1, WP_067528903.1, WP_067522965.1, WP_067522966.1, WP_067522967.1, WP_067523052.1, WP_067522979.1, WP_067522980.1, WP_067523442.1, WP_084521499.1, WP_067516849.1, WP_067516458.1, WP_067523706.1, WP_067524454.1, WP_067528839.1, WP_067529465.1